Solute transport > carrier-mediated transport > APC superfamily > APC family > cationic amino acid transporter (CAT)
Solanum lycopersicum, MapMan bin assignment (MapMan store resource 539)

Identifier: 24.2.3.5.2
Parent bin: Solute transport > carrier-mediated transport > APC superfamily > APC family

Genes assigned to this bin (10):
LOC101244565, LOC101245518, LOC101253448, LOC101262779, LOC101262876, LOC101263477, LOC101267094, LOC101268038, Solyc02g081850, Solyc08g077820
